Lipid metabolism > fatty acid metabolism > mitochondrial fatty acid synthase (mtFAS) system > acyl carrier protein (mtACP)
Oryza sativa Japonica Group, MapMan bin assignment (MapMan store resource 541)

Identifier: 5.1.5.1
Parent bin: Lipid metabolism > fatty acid metabolism > mitochondrial fatty acid synthase (mtFAS) system

Genes assigned to this bin (4):
LOC4332854, LOC4338621, LOC4342743, LOC9268250
